# Lipoic acid metabolism - Anaerotignum propionicum
KEGG pathway cpro00785
Organism: Anaerotignum propionicum (Prokaryotes > Bacteria > Clostridia > Anaerotignum)
Projected from a reference pathway through KEGG orthologs, so not all of it need apply to this organism.
Class: Metabolism > Metabolism of cofactors and vitamins

Glycine cleavage system (module M00621, partly present)
(1) Glycine + Lipoylprotein <=> [Protein]-S8-aminomethyldihydrolipoyllysine + CO2 (R03425, EC 1.4.4.2). Catalysed by glycine cleavage system P protein (glycine dehydrogenase) subunit 2: gcvPB (CPRO_11670).
(2) [Protein]-S8-aminomethyldihydrolipoyllysine + Tetrahydrofolate <=> Dihydrolipoylprotein + 5,10-Methylenetetrahydrofolate + Ammonia (R04125, EC 2.1.2.10). Catalysed by glycine cleavage system T protein (aminomethyltransferase): gcvT (CPRO_11630).
(3) Dihydrolipoylprotein <=> Lipoylprotein. Dihydrolipoylprotein + NAD+ <=> Lipoylprotein + NADH + H+ (R03815, EC 1.8.1.4). Catalysed by dihydrolipoyl dehydrogenase: lpd_1 (CPRO_10480), pdhD_1 (CPRO_11680), lpd_2 (CPRO_22110), pdhD_2 (CPRO_23370).
(4) From the substrate of step 2: Glycine + Tetrahydrofolate => Ammonia + 5,10-Methylenetetrahydrofolate. Glycine + Tetrahydrofolate + NAD+ <=> 5,10-Methylenetetrahydrofolate + Ammonia + CO2 + NADH + H+ (R01221, EC 1.4.1.27). Catalysed by glycine cleavage system P protein (glycine dehydrogenase) subunit 2: gcvPB; dihydrolipoyl dehydrogenase: lpd_1, pdhD_1, lpd_2, pdhD_2; glycine cleavage system T protein (aminomethyltransferase): gcvT; glycine cleavage system H protein: gcvH (CPRO_11640).

Lipoic acid biosynthesis, plants and bacteria, octanoyl-ACP => dihydrolipoyl-E2/H (module M00881, partly present)
(1) Octanoyl-[acp] => [Lipoyl-carrier protein E2]-N6-octanoyl-L-lysine. Reaction R12427. No gene is listed for this step.
(2) [Lipoyl-carrier protein E2]-N6-octanoyl-L-lysine => Enzyme N6-(dihydrolipoyl)lysine. [Lipoyl-carrier protein E2]-N6-octanoyl-L-lysine + [Fe-S] cluster scaffold protein carrying a [4Fe-4S]2+ cluster + 2 S-Adenosyl-L-methionine + 2 Reduced [2Fe-2S] ferredoxin + 8 H+ <=> Enzyme N6-(dihydrolipoyl)lysine + [Fe-S] cluster scaffold protein + 2 Hydrogen sulfide + 4 Fe2+ + 2 L-Methionine + 2 5'-Deoxyadenosine + 2 Oxidized [2Fe-2S] ferredoxin (R12423, EC 2.8.1.8). Catalysed by lipoyl synthase: lipA (CPRO_09550).
(3) From the substrate of step 1: Octanoyl-[acp] => [Glycine cleavage system H]-N6-octanoyl-L-lysine. Reaction R12428. No gene is listed for this step.
(4) [Glycine cleavage system H]-N6-octanoyl-L-lysine => Dihydrolipoylprotein. [Glycine cleavage system H]-N6-octanoyl-L-lysine + [Fe-S] cluster scaffold protein carrying a [4Fe-4S]2+ cluster + 2 S-Adenosyl-L-methionine + 2 Reduced [2Fe-2S] ferredoxin + 8 H+ <=> Dihydrolipoylprotein + [Fe-S] cluster scaffold protein + 2 Hydrogen sulfide + 4 Fe2+ + 2 L-Methionine + 2 5'-Deoxyadenosine + 2 Oxidized [2Fe-2S] ferredoxin (R12424, EC 2.8.1.8). Catalysed by lipoyl synthase: lipA.

Further reactions
  [Dihydrolipoyllysine-residue acetyltransferase] S-acetyldihydrolipoyllysine => Acetyl-CoA + Enzyme N6-(dihydrolipoyl)lysine. Acetyl-CoA + Enzyme N6-(dihydrolipoyl)lysine <=> CoA + [Dihydrolipoyllysine-residue acetyltransferase] S-acetyldihydrolipoyllysine (R02569, EC 2.3.1.12). Catalysed by pyruvate dehydrogenase E2 component (dihydrolipoyllysine-residue acetyltransferase): pdhC_1 (CPRO_10470), pdhC_2 (CPRO_22120), pdhC_3 (CPRO_23380).
  Enzyme N6-(dihydrolipoyl)lysine <=> Enzyme N6-(lipoyl)lysine. Enzyme N6-(dihydrolipoyl)lysine + NAD+ <=> Enzyme N6-(lipoyl)lysine + NADH + H+ (R07618, EC 1.8.1.4). Catalysed by dihydrolipoyl dehydrogenase: lpd_1, pdhD_1, lpd_2, pdhD_2.
  (R)-Lipoate => Lipoyl-AMP. ATP + (R)-Lipoate <=> Diphosphate + Lipoyl-AMP (R07770, EC 6.3.1.20). Catalysed by lipoate---protein ligase: lplJ_1 (CPRO_09560), lplJ_2 (CPRO_13610).
  Octanoic acid => [Lipoyl-carrier protein E2]-N6-octanoyl-L-lysine. ATP + Octanoic acid + Lipoyl-carrier protein E2 <=> [Lipoyl-carrier protein E2]-N6-octanoyl-L-lysine + AMP + Diphosphate (R12429, EC 6.3.1.20). Catalysed by lipoate---protein ligase: lplJ_1, lplJ_2.
  (R)-Lipoate => Lipoylprotein. ATP + (R)-Lipoate + Glycine cleavage system H <=> Lipoylprotein + AMP + Diphosphate (R12433, EC 6.3.1.20). Catalysed by lipoate---protein ligase: lplJ_1, lplJ_2.
  Dihydrolipoate => Dihydrolipoyl-AMP. ATP + Dihydrolipoate <=> Dihydrolipoyl-AMP + Diphosphate (R12434). Catalysed by lipoate---protein ligase: lplJ_1, lplJ_2.
  (R)-Lipoate => Enzyme N6-(lipoyl)lysine. ATP + (R)-Lipoate + Lipoyl-carrier protein E2 <=> Enzyme N6-(lipoyl)lysine + AMP + Diphosphate (R12449, EC 6.3.1.20). Catalysed by lipoate---protein ligase: lplJ_1, lplJ_2.

Modules complete in this genome
  Pyruvate oxidation, pyruvate => acetyl-CoA (M00307)
